# Protein biosynthesis > ribosome biogenesis > large ribosomal subunit (LSU) > LSU proteome > component RPL26

Organism: Miscanthus sinensis
Source: MapMan bin assignment (PLAZA 5.0)

Genes assigned to this bin (2):
- Misin06G084600
- MisinT213400

Identifier: 17.1.2.1.26
Parent bin: Protein biosynthesis > ribosome biogenesis > large ribosomal subunit (LSU) > LSU proteome
